Pathogenic Escherichia coli infection - Superficieibacter sp. HKU1
KEGG pathway supe05130
Organism: Superficieibacter sp. HKU1 (Prokaryotes > Bacteria > Enterobacteria > Superficieibacter)
Derived from the reference map by orthology, which does not show that the pathway is active here.
Class: Human Diseases > Infectious disease: bacterial

[Genes]
* gapA (P0H77_09770): glyceraldehyde-3-phosphate dehydrogenase [K00134; EC 1.2.1.12]
* gap (P0H77_12345): type I glyceraldehyde-3-phosphate dehydrogenase [K00134; EC 1.2.1.12]
